Organism: Heliomicrobium modesticaldum Ice1. Proteins placed by automatic annotation (unreviewed entries).

Other members. Genes: acuC (HM1_2367, B0TIH6)

Pathway: acetoin degradation (ketone degradation) in Heliomicrobium modesticaldum Ice1.
